Formaldehyde degradation in Fonsecaea multimorphosa CBS 102226

Class: One-carbon metabolism. Proteins placed by automatic annotation (unreviewed entries).

Sub-pathway: formate from formaldehyde (glutathione route)
Step 1 of 3: S-(hydroxymethyl)glutathione synthase (EC 4.4.1.22). Genes: Z520_09660 (A0A0D2JVS1)
  S-(hydroxymethyl)glutathione = glutathione + formaldehyde [RHEA:22488]
